MapMan bin: Protein biosynthesis > organelle machinery > plastidial ribosome > large ribosomal subunit proteome > component psRPL13
Species: Setaria viridis
Database: MapMan bin assignment (PLAZA 5.0)
Identifier: 17.7.2.1.11
Parent bin: Protein biosynthesis > organelle machinery > plastidial ribosome > large ribosomal subunit proteome

Genes assigned to this bin (1):
- LOC117858823 (large ribosomal subunit protein uL13c)
